Organism: Acer truncatum
Source: MapMan bin assignment (PLAZA 5.0)

Genes assigned to this bin (2):
- Atru.chr8.1852
- Atru.chr2.2482

MapMan bin: Cellular respiration > tricarboxylic acid cycle > isocitrate dehydrogenase heterodimer > catalytic component
Identifier: 2.3.3.1
Parent bin: Cellular respiration > tricarboxylic acid cycle > isocitrate dehydrogenase heterodimer
